ceramide degradation

Organism: Aquilegia coerulea
Source: AcoeruleaCyc enzyme list, placed on PMN pathways by enzyme name (computationally predicted pathway/genome database)

Reaction steps:
1. a ceramide + H2O => a sphingoid base + a fatty acid (EC 3.5.1.23; RXN-11375)
   no enzyme is linked to this step in the database
2. a sphingoid base + ATP => a sphingoid 1-phosphate + ADP + H+ (EC 2.7.1.91; RXN-11376)
   enzyme: sphingoid base kinase, encoded by Aqcoe5G478200, Aqcoe1G309300
3. a sphingoid 1-phosphate => O-phosphoethanolamine + an aldehyde (RXN-11377)
   no enzyme is linked to this step in the database

Genes (2): Aqcoe5G478200, Aqcoe1G309300

Identifier: PWY-6483
Pathway class: Fatty Acid and Lipid Degradation
Evidence in the reference record: computational

Summary (from the reference record of this pathway):
General Background Sphingolipids are ubiquitous cell components present in eukaryotes and bacteria. A sphingolipid molecule is typically composed of a long-chain base (LCB, also known as sphingoid base), an amide linked fatty acyl chain, and a polar head. Ceramides (without a polar head group), glycosylceramides, and glycosylinositolphosphoceramides (GIPCs) are the predominant plant sphingolipids. Sphingomyelin, with phosphocholine as the polar head group, is the major sphingolipid in animals. Yeast contains predominantly inositolphosphoceramides (reviewed in [PMID 20028469]. Some physiological roles of sphingolipids have been determined. Ceramides have been well known as inducers of programmed cell death in animal cells, and the same role was evidenced in plants (reviewed in [PMID 20028469]). In plants, GIPCs are involved in maintaining Golgi and ER integrity, in symbiosis, and function as GPI anchors for proteins (reviewed in [PMID 20028469]). Glycosylsphingolipids play roles in increasing plasma membrane stability, reducing ion permeability and pathogenesis. They were also implicated in chilling and freezing tolerance, as well as drought tolerance in plants (reviewed in [PMID 20028469]). Free LCBs (sphingoids) and phosphorylated LCBs (LCB-Ps, sphingoid 1-phosphates) were implicated as mediators of cellular responses. Like ceramides, LCBs were shown to promote programmed cell death in mammalian and plant cells. LCB-Ps were shown to be signaling intermediates in various cellular responses such as proliferation, differentiation, and cytoskeleton organization (reviewed in [PMID 20028469]). About This Pathway Ceramides are degraded by ceramidases. Ceramidases hydrolyze the N-acyl linkage between the long chain bases and the fatty acyl moieties. Ceramidases have been well characterized from human, yeast and a number of other organisms. The only characterized plant ceramidase is a rice ceramidase which however did not act with any of the predominant plant ceramides in vitro [PMID 18547394]. Expressing the rice ceramidase in a yeast mutant increased the yeast endogenous phytoceramide level, which indicated a reverse ceramidase activity of the rice enzyme. The in planta role of this plant ceramidase is unclear. Free long chain bases liberated from ceramides are further degraded into corresponding aldehydes and a phosphorylethanolamine via the intermediate long chain base 1-phosphates.
